One subsystem of Pcarneum (Penicillium-GEMs), a genome-scale metabolic model of Penicillium carneum: 5 reactions and 7 genes.
The model file names no subsystems; reactions are grouped by the subsystem or pathway that their identifiers have in BiGG, VMH, KEGG or MetaCyc, so a group may be only a fragment of its pathway.

reaction | equation | compartment | EC | gene rule | PMID
no name ENZRXN-14051 | L-arabinonate => 2-dehydro-3-deoxy-L-arabinonate + H2O | CCO-CYTOSOL | - | PcarLCP05634S0010-1g00380 or PcarLCP05634S0202-1g04548 | -
no name ENZRXN-14100 | NADP+ + xylitol <=> NADPH + H+ + L-xylulose | CCO-CYTOSOL | - | PcarLCP05634S1621-1g12365 or PcarLCP05634S0595-3g08509 | -
no name ENZRXN-14044 | L-arabitol + NAD+ <=> H+ + NADH + L-xylulose | CCO-CYTOSOL | - | PcarLCP05634S0203-1g04555 | -
no name ENZRXN-20153 | NAD+ + glycolate => glyoxylate + H+ + NADH | CCO-CYTOSOL | - | PcarLCP05634S0084-2g02441 | -
no name ENZRXN-18916 | D-xylopyranose + NADP+ <=> D-xylonolactone + H+ + NADPH | CCO-CYTOSOL | - | PcarLCP05634S0047-2g01543 | -

Subsystem: superpathway of pentose and pentitol degradation